Organism: Sneathia vaginalis SN35, genome GCF_000973085.1 (Fusobacteriota); 3 of 8 orthologous groups of one pathway present.

- PdxB, 4-phosphoerythronate dehydrogenase (COG1052; EC 1.1.1.290): VC03_RS05965 (WP_046329119.1, 331 aa)
- SNZ1, Pyridoxal 5'-phosphate synthase subunit PdxS (COG0214; EC 4.3.3.6): VC03_RS01300 (WP_046328317.1, 290 aa)
- SNZ2, Pyridoxal 5'-phosphate synthase subunit PdxT (glutamine amidotransferase) (COG0311; EC 4.3.3.6): VC03_RS01305 (WP_046328318.1, 197 aa)
Not found in this genome: dxs (COG1154), pdxA (COG1995), pdxJ (COG0854), pdxK (COG2240), pdxH (COG0259)

Pathway or system: Pyridoxal phosphate biosynthesis.
